Iron-sulfur cluster biosynthesis in Armillaria solidipes

Class: Cofactor biosynthesis. Proteins placed by automatic annotation (unreviewed entries).

Other members. Genes: ARMSODRAFT_953364 (A0A2H3BVD2)
